DNA replication in Peribacillus simplex

Class: Genetic information processing. Proteins placed by automatic annotation (unreviewed entries).

Member: ribonucleoside-diphosphate reductase (EC 1.17.4.1). Genes: AS888_22905 (A0A109MWQ0), AS888_22900 (A0A109MX08)
  a 2'-deoxyribonucleoside 5'-diphosphate + [thioredoxin]-disulfide + H2O = a ribonucleoside 5'-diphosphate + [thioredoxin]-dithiol [RHEA:23252]
